L-leucine biosynthesis in Cyanidioschyzon merolae strain 10D

Class: Amino-acid biosynthesis. Proteins placed by automatic annotation (unreviewed entries).

Sub-pathway: L-leucine from 3-methyl-2-oxobutanoate
Step 3 of 4: 3-isopropylmalate dehydrogenase (EC 1.1.1.85). Genes: CYME_CMM229C (M1VDX6)
  (2R,3S)-3-isopropylmalate + NAD(+) = 4-methyl-2-oxopentanoate + CO2 + NADH [RHEA:32271]

Not placed at a step:
Other members. Genes: CYME_CMQ337C (M1VKU6), CYME_CMS078C (M1VLS0)
